Organism: Aquisalimonas 2447, genome GCF_012044895.1 (Gammaproteobacteria); 33 of 33 orthologous groups of one pathway present.

- RplA, Ribosomal protein L1 (COG0081): KU884_RS15200 (WP_167783423.1, 231 aa)
- RplB, Ribosomal protein L2 (COG0090): KU884_RS15135 (WP_167783410.1, 278 aa)
- RplC, Ribosomal protein L3 (COG0087): KU884_RS15150 (WP_167783413.1, 218 aa)
- RplD, Ribosomal protein L4 (COG0088): KU884_RS15145 (WP_167783412.1, 200 aa)
- RplE, Ribosomal protein L5 (COG0094): KU884_RS15090 (WP_167783401.1, 179 aa)
- RplF, Ribosomal protein L6P/L9E (COG0097): KU884_RS15075 (WP_167783398.1, 177 aa)
- RplI, Ribosomal protein L9 (COG0359): KU884_RS12865 (WP_167782997.1, 148 aa)
- RplJ, Ribosomal protein L10 (COG0244): KU884_RS15195 (WP_167783422.1, 175 aa)
- RplK, Ribosomal protein L11 (COG0080): KU884_RS15205 (WP_167783424.1, 143 aa)
- RplL, Ribosomal protein L7/L12 (COG0222): KU884_RS15190 (WP_167783421.1, 126 aa)
- RplM, Ribosomal protein L13 (COG0102): KU884_RS16535 (WP_167783645.1, 142 aa)
- RplN, Ribosomal protein L14 (COG0093): KU884_RS15100 (WP_167783403.1, 122 aa)
- RplO, Ribosomal protein L15 (COG0200): KU884_RS15055 (WP_167783394.1, 144 aa)
- RplP, Ribosomal protein L16/L10AE (COG0197): KU884_RS15115 (WP_167783406.1, 137 aa)
- RplQ, Ribosomal protein L17 (COG0203): KU884_RS15020 (WP_167783388.1, 134 aa)
- RplR, Ribosomal protein L18 (COG0256): KU884_RS15070 (WP_174813763.1, 118 aa)
- RplS, Ribosomal protein L19 (COG0335): KU884_RS03625 (WP_167781342.1, 117 aa)
- RplT, Ribosomal protein L20 (COG0292): KU884_RS13535 (WP_167783107.1, 119 aa)
- RplU, Ribosomal protein L21 (COG0261): KU884_RS14290 (WP_167783258.1, 104 aa)
- RplV, Ribosomal protein L22 (COG0091): KU884_RS15125 (WP_167783408.1, 110 aa)
- RplW, Ribosomal protein L23 (COG0089): KU884_RS15140 (WP_167783411.1, 98 aa)
- RplX, Ribosomal protein L24 (COG0198): KU884_RS15095 (WP_167783402.1, 106 aa)
- RplY, Ribosomal protein L25 (general stress protein Ctc) (COG1825): KU884_RS15270 (WP_167783431.1, 236 aa)
- RpmA, Ribosomal protein L27 (COG0211): KU884_RS14285 (WP_167783257.1, 85 aa)
- RpmB, Ribosomal protein L28 (COG0227): KU884_RS17620 (WP_167783839.1, 78 aa)
- RpmC, Ribosomal protein L29 (COG0255): KU884_RS15110 (WP_167783405.1, 67 aa)
- RpmD, Ribosomal protein L30/L7E (COG1841): KU884_RS15060 (WP_167783395.1, 62 aa)
- RpmE, Ribosomal protein L31 (COG0254): KU884_RS01070 (WP_167780885.1, 86 aa)
- RpmF, Ribosomal protein L32 (COG0333): KU884_RS10000 (WP_167782512.1, 59 aa)
- RpmG, Ribosomal protein L33 (COG0267): KU884_RS17615 (WP_167783838.1, 51 aa)
- RpmH, Ribosomal protein L34 (COG0230): KU884_RS18795 (WP_167784350.1, 44 aa)
- RpmI, Ribosomal protein L35 (COG0291): KU884_RS13540 (WP_167783108.1, 65 aa)
- RpmJ, Ribosomal protein L36 (COG0257): KU884_RS15045 (WP_167783392.1, 37 aa)

Pathway or system: Ribosome 50S subunit.
